# Protein modification > targeting peptide maturation > endomembrane system > gamma secretase complex > component PEN2

Organism: Cucumis sativus L.
Source: MapMan bin assignment (PLAZA 5.0)

Genes assigned to this bin (1):
- CsaV3_2G018330

Identifier: 18.11.1.5.3
Parent bin: Protein modification > targeting peptide maturation > endomembrane system > gamma secretase complex
